One subsystem of EMBL GEMs Flavobacterium antarcticum DSM 19726, a genome-scale metabolic model of Flavobacterium antarcticum DSM 19726: 3 reactions and 4 genes.
The model file names no subsystems; reactions are grouped by the subsystem or pathway that their identifiers have in BiGG, VMH, KEGG or MetaCyc, so a group may be only a fragment of its pathway.

1. Pyruvate carboxylase, EC 6.4.1.1
   ATP + Bicarbonate + Pyruvate => ADP + H+ + Oxaloacetate + Phosphate  (cytosol)
   Genes: WP_022828664.1

2. Pyruvate dehydrogenase (dihydrolipoamide dehydrogenase) reversible, EC 1.8.1.4
   NAD+ + Dihydrolipoamide => H+ + NADH + Lipoamide  (cytosol)
   Genes: WP_022827194.1 or WP_022828193.1

3. Oxoglutarate dehydrogenase (lipoamide), EC 1.2.4.2
   2-Oxoglutarate + H+ + Lipoamide <=> CO2 + S Succinyldihydrolipoamide  (cytosol)
   Genes: WP_022827587.1

Genes: WP_022827587.1, WP_022828664.1, WP_022827194.1, WP_022828193.1

Subsystem: TCA cycle